Respiration in Paeniclostridium sordellii R26833
Subsystem of AGORA2 Paeniclostridium sordellii R26833, a genome-scale metabolic model of Paeniclostridium sordellii R26833, version 2.01. It holds 6 reactions and 9 genes.
Reactions are grouped by the subsystem they have in other AGORA2 strains.

1. ATP synthase (four protons for one ATP), EC 3.6.3.14
   ADP [cytoplasm] + 4 proton [extracellular] + hydrogenphosphate [cytoplasm] → ATP [cytoplasm] + Water [cytoplasm] + 3 proton [cytoplasm]
   Genes: Paeniclostridium_sordellii_R26833__.RAST.CDS.3465 and unknown gene and Paeniclostridium_sordellii_R26833__.RAST.CDS.3467 and Paeniclostridium_sordellii_R26833__.RAST.CDS.3459 and unknown gene and Paeniclostridium_sordellii_R26833__.RAST.CDS.3464 and Paeniclostridium_sordellii_R26833__.RAST.CDS.3466 and unknown gene and Paeniclostridium_sordellii_R26833__.RAST.CDS.3463

2. cytochrome oxidase bd (ubiquinol-8: 2 protons), EC 1.10.3.14
   2 proton [cytoplasm] + 0.5 O2 [cytoplasm] + Ubiquinol-8 [cytoplasm] → Water [cytoplasm] + 2 proton [extracellular] + Ubiquinone-8 [cytoplasm]
   Genes: unknown genes and Paeniclostridium_sordellii_R26833__.RAST.CDS.598 and unknown gene

3. hydrogen:ferredoxin oxidoreductase, EC 1.12.7.2
   Reduced ferredoxin → Oxidized ferredoxin + Hydrogen  (cytoplasm)

4. NADH dehydrogenase (menaquinone-8 & 0 protons), EC 1.6.5.3
   proton + Menaquinone 8 + Nicotinamide adenine dinucleotide - reduced → Menaquinol 8 + Nicotinamide adenine dinucleotide  (cytoplasm)
   Genes: Paeniclostridium_sordellii_R26833__.RAST.CDS.1254 or Paeniclostridium_sordellii_R26833__.RAST.CDS.880

5. NADH dehydrogenase (ubiquinone-8 ), EC 1.6.5.3
   proton + Nicotinamide adenine dinucleotide - reduced + Ubiquinone-8 → Nicotinamide adenine dinucleotide + Ubiquinol-8  (cytoplasm)
   Genes: Paeniclostridium_sordellii_R26833__.RAST.CDS.880 or Paeniclostridium_sordellii_R26833__.RAST.CDS.1254

6. NADH dehydrogenase (demethylmenaquinone-8 & 0 protons), EC 1.6.5.3
   2-Demethylmenaquinone 8 + proton + Nicotinamide adenine dinucleotide - reduced → 2-Demethylmenaquinol 8 + Nicotinamide adenine dinucleotide  (cytoplasm)
   Genes: Paeniclostridium_sordellii_R26833__.RAST.CDS.1254 or Paeniclostridium_sordellii_R26833__.RAST.CDS.880

Genes: Paeniclostridium_sordellii_R26833__.RAST.CDS.3465, Paeniclostridium_sordellii_R26833__.RAST.CDS.3467, Paeniclostridium_sordellii_R26833__.RAST.CDS.3459, Paeniclostridium_sordellii_R26833__.RAST.CDS.3464, Paeniclostridium_sordellii_R26833__.RAST.CDS.3466, Paeniclostridium_sordellii_R26833__.RAST.CDS.3463, Paeniclostridium_sordellii_R26833__.RAST.CDS.598, Paeniclostridium_sordellii_R26833__.RAST.CDS.1254, Paeniclostridium_sordellii_R26833__.RAST.CDS.880